Folate biosynthesis in unclassified Oscillibacter (metagenomic species pangenome msp_0423)
Subsystem of Gut microbiome atlas model msp_0423, a genome-scale metabolic model of unclassified Oscillibacter (metagenomic species pangenome msp_0423). It holds 4 reactions.
The model file names no subsystems; reactions are grouped by the subsystem or pathway that their identifiers have in BiGG, VMH, KEGG or MetaCyc, so a group may be only a fragment of its pathway.

1. Tetrahydrofolate:L-glutamate gamma-ligase (ADP-forming), EC 6.3.2.17
   ATP + L-Glutamate + Tetrahydrofolate → ADP + Phosphate + H+ + THF-L-glutamate  (cytosol)

2. 7,8-dihydropteroate:L-glutamate ligase (ADP-forming), EC 6.3.2.12, 6.3.2.17
   ATP + L-Glutamate + Dihydropteroate → ADP + Phosphate + H+ + Dihydrofolate  (cytosol)

3. 2-Amino-4-hydroxy-6-(erythro-1,2,3-trihydroxypropyl), EC 4.2.3.12
   7,8-Dihydroneopterin 3'-triphosphate ⇌ H+ + Triphosphate + 6-Pyruvoyltetrahydropterin  (cytosol)

4. 2-Amino-4-hydroxy-6-(erythro-1,2,3-trihydroxypropyl), EC 3.1.3.1
   3 H2O + 7,8-Dihydroneopterin 3'-triphosphate → 3 Phosphate + 3 H+ + Dihydroneopterin  (cytosol)